# Carbohydrate metabolism > starch metabolism > biosynthesis > ADP-glucose pyrophosphorylase

Organism: Trochodendron aralioides
Source: MapMan bin assignment (PLAZA 5.0)

Genes assigned to this bin (5):
- TAR362G0588
- TAR362G0815
- TAR365G0193
- TAR626G0639
- TAR628G1261

Identifier: 3.2.2.3
Parent bin: Carbohydrate metabolism > starch metabolism > biosynthesis
